Organism: Citrus clementina

Inferred computationally, by protein orthology, from the curated rice pathway; names of forms and residue numbers follow that pathway's proteins.

Steps (the source gives no order):

Step 1: Arsenite import by aquaporins
Inputs: arsenite(3-) [extracellular region]
Outputs: arsenite(3-) [cytosol]
Catalysed by: Aquaporins [plasma membrane], arsenite transmembrane transporter activity
Where:
  Aquaporins = any of LOC18053240, LOC18040095, LOC18043020, Homologues of PIP2;4, LOC18034159
  Homologues of PIP2;4 = any of LOC18039599, LOC18035633, CICLE_v10012633mg, LOC18039157

Step 2: Arsenite import by NRAMP1
Inputs: arsenite(3-) [extracellular region]
Outputs: arsenite(3-) [cytosol]
Catalysed by: LOC18040409 [plasma membrane], arsenite transmembrane transporter activity

Step 3: Conversion of As(V) to As(III)
Inputs: arsenate + GSH
Outputs: GSSG + arsenite(3-)
Takes place in: cytosol
Catalysed by: CICLE_v10026691mg, arsenate reductase (glutaredoxin) activity (EC 1.20.4.1)
Where:
  arsenate = arsenic acid
  GSH = glutathionate(1-)
  GSSG = glutathione disulfide(2-)

Step 4: DMAA import
Inputs: DMAA [extracellular region]
Outputs: DMAA [cytosol]
Catalysed by: LOC18040095 [plasma membrane], obsolete inorganic molecular entity transmembrane transporter activity
Where:
  DMAA = dimethylarsinic acid

Step 5: MMAA import
Inputs: MMAA [extracellular region]
Outputs: MMAA [cytosol]
Where:
  MMAA = methylarsonic acid

Step 6: Sequesteration of As(III)
Inputs: As(III)-PC [cytosol]
Outputs: As(III)-PC [plant-type vacuole]
Catalysed by: Homologues of ABCC1 [plant-type vacuole membrane], ATPase-coupled arsenite transmembrane transporter activity (EC 7.3.2.7)
Where:
  As(III)-PC = complex of GSH, arsenite(3-)
  Homologues of ABCC1 = any of LOC18052595, LOC18052594

Members (12): CICLE_v10012633mg, CICLE_v10026691mg, LOC18034159, LOC18035633, LOC18039157, LOC18039599, LOC18040095, LOC18040409, LOC18043020, LOC18052594, LOC18052595, LOC18053240

These steps make up the pathway: Arsenic uptake and detoxification
Plant Reactome R-CCL-9618218; GO: arsenate ion transmembrane transport (GO:1901684)

Parent pathway: Response to heavy metals